MapMan bin: Multi-process regulation > TOR (Target Of Rapamycin) signalling
Species: Pisum sativum
Database: MapMan bin assignment (PLAZA 5.0)
Identifier: 27.10
Parent bin: Multi-process regulation
Child terms with annotated genes: Multi-process regulation > TOR (Target Of Rapamycin) signalling > TORC complex (4); Multi-process regulation > TOR (Target Of Rapamycin) signalling > TOR kinase substrates (4); Multi-process regulation > TOR (Target Of Rapamycin) signalling > protein kinase (YAK1) (1)

Multi-process regulation > TOR (Target Of Rapamycin) signalling > TORC complex (4):
- Psat4g228960
- Psat1g195560
- Psat3g122440
- Psat4g229000

Multi-process regulation > TOR (Target Of Rapamycin) signalling > TOR kinase substrates (4):
- Psat0s2687g0160
- Psat3g118520
- Psat4g054760
- Psat4g065880

Multi-process regulation > TOR (Target Of Rapamycin) signalling > protein kinase (YAK1) (1):
Psat4g111280
